Organism: Chlamydia trachomatis DUW-3CX, genome GCF_000008725.1 (Chlamydiota); 5 of 12 orthologous groups of one pathway present.

- MetL1, Aspartate kinase (COG0527; EC 2.7.2.4): CT_362 (NP_219871.1, 431 aa)
  L-aspartate + ATP = 4-phospho-L-aspartate + ADP
- Asd, Aspartate-semialdehyde dehydrogenase (COG0136; EC 1.2.1.11): CT_363 (NP_219872.1, 334 aa)
  L-aspartate 4-semialdehyde + phosphate + NADP(+) = 4-phospho-L-aspartate + NADPH + H(+)
- DapA, 4-hydroxy-tetrahydrodipicolinate synthase (COG0329; EC 4.3.3.7): CT_361 (NP_219870.1, 286 aa)
  L-aspartate 4-semialdehyde + pyruvate = (2S,4S)-4-hydroxy-2,3,4,5-tetrahydrodipicolinate + H2O + H(+)
- DapB, 4-hydroxy-tetrahydrodipicolinate reductase (COG0289; EC 1.17.1.8): CT_364 (NP_219873.1, 253 aa)
  (1) (S)-2,3,4,5-tetrahydrodipicolinate + NAD(+) + H2O = (2S,4S)-4-hydroxy-2,3,4,5-tetrahydrodipicolinate + NADH + H(+). (2) (S)-2,3,4,5-tetrahydrodipicolinate + NADP(+) + H2O = (2S,4S)-4-hydroxy-2,3,4,5-tetrahydrodipicolinate + NADPH + H(+)
- DapF, Diaminopimelate epimerase (COG0253; EC 5.1.1.7): CT_430 (NP_219942.1, 275 aa)
  (2S,6S)-2,6-diaminopimelate = meso-2,6-diaminopimelate
Not found in this genome: DapD (COG2171), AbgB (COG1473), LysA (COG0019), ARO8 (COG1167), LysX (COG0189), Lys2b (COG3320), Saccharopine reductase (COG1748)

Pathway or system: Lysine biosynthesis.
